Polyamine metabolism > putrescine biosynthesis > cytosolic pathway > ornithine decarboxylase
Quercus lobata, MapMan bin assignment (PLAZA 5.0)

Identifier: 8.1.2.1
Parent bin: Polyamine metabolism > putrescine biosynthesis > cytosolic pathway

Genes assigned to this bin (1):
- LOC115978240 (ornithine decarboxylase-like)
